One subsystem of EMBL GEMs Congregibacter litoralis KT71, a genome-scale metabolic model of Congregibacter litoralis KT71: 166 reactions and 21 genes.
The model file names no subsystems; reactions are grouped by the subsystem or pathway that their identifiers have in BiGG, VMH, KEGG or MetaCyc, so a group may be only a fragment of its pathway.

reaction | equation | compartment | EC | gene rule | PMID
2-acyl-glycerophospho-ethanolamine acyltransferase (n-C12:0) | 2-Acyl-sn-glycero-3-phosphoethanolamine (n-C12:0) + ATP + Dodecanoate (n-C12:0) -> AMP + Phosphatidylethanolamine (didodecanoyl, n-C12:0) + Diphosphate | cytosol | - | WP_008293880.1 or WP_008294824.1 | -
2-acyl-glycerophospho-ethanolamine acyltransferase (n-C14:0) | 2-Acyl-sn-glycero-3-phosphoethanolamine (n-C14:0) + ATP + Tetradecanoate (n-C14:0) -> AMP + Phosphatidylethanolamine (ditetradecanoyl, n-C14:0) + Diphosphate | cytosol | - | WP_008293880.1 or WP_008294824.1 | -
2-acyl-glycerophospho-ethanolamine acyltransferase (n-C14:1) | 2-Acyl-sn-glycero-3-phosphoethanolamine (n-C14:1) + ATP + Tetradecenoate (n-C14:1) -> AMP + Phosphatidylethanolamine (ditetradec-7-enoyl, n-C14:1) + Diphosphate | cytosol | - | WP_008293880.1 or WP_008294824.1 | -
2-acyl-glycerophospho-ethanolamine acyltransferase (n-C16:1) | 2-Acyl-sn-glycero-3-phosphoethanolamine (n-C16:1) + ATP + Hexadecenoate (n-C16:1) -> AMP + Phosphatidylethanolamine (dihexadec-9enoyl, n-C16:1) + Diphosphate | cytosol | - | WP_008293880.1 or WP_008294824.1 | -
2-acyl-glycerophospho-ethanolamine acyltransferase (n-C18:1) | 2-Acyl-sn-glycero-3-phosphoethanolamine (n-C18:1) + ATP + Octadecenoate (n-C18:1) -> AMP + Phosphatidylethanolamine (dioctadec-11-enoyl, n-C18:1) + Diphosphate | cytosol | - | WP_008293880.1 or WP_008294824.1 | -
2-acyl-glycerophospho-glycerol acyltransferase (n-C12:0) | 2-Acyl-sn-glycero-3-phosphoglycerol (n-C12:0) + ATP + Dodecanoate (n-C12:0) -> AMP + Phosphatidylglycerol (didodecanoyl, n-C12:0) + Diphosphate | cytosol | - | WP_008293880.1 or WP_008294824.1 | -
2-acyl-glycerophospho-glycerol acyltransferase (n-C14:0) | 2-Acyl-sn-glycero-3-phosphoglycerol (n-C14:0) + ATP + Tetradecanoate (n-C14:0) -> AMP + Phosphatidylglycerol (ditetradecanoyl, n-C14:0) + Diphosphate | cytosol | - | WP_008293880.1 or WP_008294824.1 | -
2-acyl-glycerophospho-glycerol acyltransferase (n-C14:1) | 2-Acyl-sn-glycero-3-phosphoglycerol (n-C14:1) + ATP + Tetradecenoate (n-C14:1) -> AMP + Phosphatidylglycerol (ditetradec-7-enoyl, n-C14:1) + Diphosphate | cytosol | - | WP_008293880.1 or WP_008294824.1 | -
2-acyl-glycerophospho-glycerol acyltransferase (n-C16:1) | 2-Acyl-sn-glycero-3-phosphoglycerol (n-C16:1) + ATP + Hexadecenoate (n-C16:1) -> AMP + Phosphatidylglycerol (dihexadec-9-enoyl, n-C16:1) + Diphosphate | cytosol | - | WP_008293880.1 or WP_008294824.1 | -
2-acyl-glycerophospho-glycerol acyltransferase (n-C18:1) | 2-Acyl-sn-glycero-3-phosphoglycerol (n-C18:1) + ATP + Octadecenoate (n-C18:1) -> AMP + Phosphatidylglycerol (dioctadec-11-enoyl, n-C18:1) + Diphosphate | cytosol | - | WP_008293880.1 or WP_008294824.1 | -
Aldose reductase (acetol) | Acetol + H+ + Nicotinamide adenine dinucleotide - reduced -> (R)-Propane-1,2-diol + Nicotinamide adenine dinucleotide | cytosol | - | WP_008294349.1 | -
Diacylglycerol kinase (n-C12:0) | 1,2-Diacyl-sn-glycerol (didodecanoyl, n-C12:0) + ATP -> ADP + H+ + 1,2-didodecanoyl-sn-glycerol 3-phosphate | cytosol | - | WP_040362424.1 | -
CDP-diacylglycerol synthetase (n-C12:0) | CTP + H+ + 1,2-didodecanoyl-sn-glycerol 3-phosphate -> CDP-1,2-didodecanoylglycerol + Diphosphate | cytosol | 2.7.7.41 | WP_008296245.1 | -
Phosphatidylglycerol synthase (n-C12:0) | CDP-1,2-didodecanoylglycerol + Glycerol 3-phosphate -> CMP + H+ + Phosphatidylglycerophosphate (didodecanoyl, n-C12:0) | cytosol | 2.7.8.5 | WP_008295456.1 | -
Phosphatidylglycerol phosphate phosphatase (n-C14:0) | H2O + Phosphatidylglycerophosphate (didodecanoyl, n-C12:0) -> Phosphatidylglycerol (didodecanoyl, n-C12:0) + Phosphate | cytosol | 3.1.3.27 | WP_008292670.1 | -
Phosphatidylserine syntase (n-C12:0) | CDP-1,2-didodecanoylglycerol + L-Serine -> CMP + H+ + Phosphatidylserine (didodecanoyl, n-C12:0) | cytosol | 2.7.8.8 | WP_008296352.1 | -
Phosphatidylserine decarboxylase (n-C12:0) | H+ + Phosphatidylserine (didodecanoyl, n-C12:0) -> CO2 + Phosphatidylethanolamine (didodecanoyl, n-C12:0) | cytosol | 4.1.1.65 | WP_008292745.1 | -
Diacylglycerol kinase (n-C16:1) | 1,2-Diacyl-sn-glycerol (dihexadec-9-enoyl, n-C16:1) + ATP -> ADP + H+ + 1,2-dihexadec-9-enoyl-sn-glycerol 3-phosphate | cytosol | - | WP_040362424.1 | -
CDP-diacylglycerol synthetase (n-C16:1) | CTP + H+ + 1,2-dihexadec-9-enoyl-sn-glycerol 3-phosphate -> CDP-1,2-dihexadec-9-enoylglycerol + Diphosphate | cytosol | 2.7.7.41 | WP_008296245.1 | -
Phosphatidylglycerol synthase (n-C16:1) | CDP-1,2-dihexadec-9-enoylglycerol + Glycerol 3-phosphate -> CMP + H+ + Phosphatidylglycerophosphate (dihexadec-9-enoyl, n-C16:1) | cytosol | 2.7.8.5 | WP_008295456.1 | -
Phosphatidylglycerol phosphate phosphatase (n-C16:1) | H2O + Phosphatidylglycerophosphate (dihexadec-9-enoyl, n-C16:1) -> Phosphatidylglycerol (dihexadec-9-enoyl, n-C16:1) + Phosphate | cytosol | 3.1.3.27 | WP_008292670.1 | -
Phosphatidylserine syntase (n-C16:1) | CDP-1,2-dihexadec-9-enoylglycerol + L-Serine -> CMP + H+ + Phosphatidylserine (dihexadec-9-enoyl, n-C16:1) | cytosol | 2.7.8.8 | WP_008296352.1 | -
Phosphatidylserine decarboxylase (n-C16:1) | H+ + Phosphatidylserine (dihexadec-9-enoyl, n-C16:1) -> CO2 + Phosphatidylethanolamine (dihexadec-9enoyl, n-C16:1) | cytosol | 4.1.1.65 | WP_008292745.1 | -
Glycerophosphodiester phosphodiesterase (Glycerophosphocholine) | Sn-Glycero-3-phosphocholine + H2O -> Choline + Glycerol 3-phosphate + H+ | cytosol | 3.1.4.46 | WP_008293514.1 | -
Glycerol-3-phosphate acyltransferase (C12:0) | Dodecanoyl-ACP (n-C12:0ACP) + Glycerol 3-phosphate -> 1-dodecanoyl-sn-glycerol 3-phosphate + Acyl carrier protein | cytosol | 2.3.1.15 | - | -
1-tetradecanoyl-sn-glycerol 3-phosphate O-acyltransferase (n-C12:0) | 1-dodecanoyl-sn-glycerol 3-phosphate + Dodecanoyl-ACP (n-C12:0ACP) -> Acyl carrier protein + 1,2-didodecanoyl-sn-glycerol 3-phosphate | cytosol | 2.3.1.51 | WP_008295363.1 | -
Glycerol-3-phosphate acyltransferase (C14:0) | Glycerol 3-phosphate + Myristoyl-ACP (n-C14:0ACP) -> 1-tetradecanoyl-sn-glycerol 3-phosphate + Acyl carrier protein | cytosol | 2.3.1.15 | - | -
1-tetradecanoyl-sn-glycerol 3-phosphate O-acyltransferase (n-C14:0) | 1-tetradecanoyl-sn-glycerol 3-phosphate + Myristoyl-ACP (n-C14:0ACP) -> Acyl carrier protein + 1,2-ditetradecanoyl-sn-glycerol 3-phosphate | cytosol | 2.3.1.51 | WP_008295363.1 | -
CDP-diacylglycerol synthetase (n-C14:0) | CTP + H+ + 1,2-ditetradecanoyl-sn-glycerol 3-phosphate -> CDP-1,2-ditetradecanoylglycerol + Diphosphate | cytosol | 2.7.7.41 | WP_008296245.1 | -
Phosphatidylglycerol synthase (n-C14:0) | CDP-1,2-ditetradecanoylglycerol + Glycerol 3-phosphate -> CMP + H+ + Phosphatidylglycerophosphate (ditetradecanoyl, n-C14:0) | cytosol | - | WP_008295456.1 | -
Phosphatidylglycerol phosphate phosphatase (n-C14:0) | H2O + Phosphatidylglycerophosphate (ditetradecanoyl, n-C14:0) -> Phosphatidylglycerol (ditetradecanoyl, n-C14:0) + Phosphate | cytosol | - | WP_008292670.1 | -
Phosphatidylserine syntase (n-C14:0) | CDP-1,2-ditetradecanoylglycerol + L-Serine -> CMP + H+ + Phosphatidylserine (ditetradecanoyl, n-C14:0) | cytosol | - | - | -
Phosphatidylserine decarboxylase (n-C14:0) | H+ + Phosphatidylserine (ditetradecanoyl, n-C14:0) -> CO2 + Phosphatidylethanolamine (ditetradecanoyl, n-C14:0) | cytosol | - | - | -
Phosphatidate phosphatase (n-C14:0) | H2O + 1,2-ditetradecanoyl-sn-glycerol 3-phosphate -> 1,2-Diacyl-sn-glycerol (ditetradecanoyl, n-C14:0) + Phosphate | cytosol | - | - | -
Diacylglycerol kinase (n-C14:0) | 1,2-Diacyl-sn-glycerol (ditetradecanoyl, n-C14:0) + ATP -> ADP + H+ + 1,2-ditetradecanoyl-sn-glycerol 3-phosphate | cytosol | - | WP_040362424.1 | -
Glycerol-3-phosphate acyltransferase (C14:1) | Glycerol 3-phosphate + Cis-tetradec-7-enoyl-[acyl-carrier protein] (n-C14:1) -> 1-tetradec-7-enoyl-sn-glycerol 3-phosphate + Acyl carrier protein | cytosol | 2.3.1.15 | - | -
1-tetradec-7-enoyl-sn-glycerol 3-phosphate O-acyltransferase (n-C14:1) | 1-tetradec-7-enoyl-sn-glycerol 3-phosphate + Cis-tetradec-7-enoyl-[acyl-carrier protein] (n-C14:1) -> Acyl carrier protein + 1,2-ditetradec-7-enoyl-sn-glycerol 3-phosphate | cytosol | 2.3.1.51 | WP_008295363.1 | -
CDP-diacylglycerol synthetase (n-C14:1) | CTP + H+ + 1,2-ditetradec-7-enoyl-sn-glycerol 3-phosphate -> CDP-1,2-ditetradec-7-enoylglycerol + Diphosphate | cytosol | 2.7.7.41 | WP_008296245.1 | -
Phosphatidylglycerol synthase (n-C14:1) | CDP-1,2-ditetradec-7-enoylglycerol + Glycerol 3-phosphate -> CMP + H+ + Phosphatidylglycerophosphate (ditetradec-7-enoyl, n-C14:1) | cytosol | - | WP_008295456.1 | -
Phosphatidylglycerol phosphate phosphatase (n-C14:1) | H2O + Phosphatidylglycerophosphate (ditetradec-7-enoyl, n-C14:1) -> Phosphatidylglycerol (ditetradec-7-enoyl, n-C14:1) + Phosphate | cytosol | - | WP_008292670.1 | -
Phosphatidylserine syntase (n-C14:1) | CDP-1,2-ditetradec-7-enoylglycerol + L-Serine -> CMP + H+ + Phosphatidylserine (ditetradec-7-enoyl, n-C14:1) | cytosol | - | - | -
Phosphatidylserine decarboxylase (n-C14:1) | H+ + Phosphatidylserine (ditetradec-7-enoyl, n-C14:1) -> CO2 + Phosphatidylethanolamine (ditetradec-7-enoyl, n-C14:1) | cytosol | - | - | -
Phosphatidate phosphatase (n-C14:1) | H2O + 1,2-ditetradec-7-enoyl-sn-glycerol 3-phosphate -> 1,2-Diacyl-sn-glycerol (ditetradec-7-enoyl, n-C14:1) + Phosphate | cytosol | - | - | -
Diacylglycerol kinase (n-C14:1) | 1,2-Diacyl-sn-glycerol (ditetradec-7-enoyl, n-C14:1) + ATP -> ADP + H+ + 1,2-ditetradec-7-enoyl-sn-glycerol 3-phosphate | cytosol | - | WP_040362424.1 | -
Glycerol-3-phosphate acyltransferase (C16:0) | Glycerol 3-phosphate + Palmitoyl-ACP (n-C16:0ACP) -> 1-hexadecanoyl-sn-glycerol 3-phosphate + Acyl carrier protein | cytosol | 2.3.1.15 | WP_008293721.1 | -
1-hexadecanoyl-sn-glycerol 3-phosphate O-acyltransferase (n-C16:0) | 1-hexadecanoyl-sn-glycerol 3-phosphate + Palmitoyl-ACP (n-C16:0ACP) -> Acyl carrier protein + 1,2-dihexadecanoyl-sn-glycerol 3-phosphate | cytosol | 2.3.1.51 | WP_008293594.1 or WP_008295363.1 | -
CDP-diacylglycerol synthetase (n-C16:0) | CTP + H+ + 1,2-dihexadecanoyl-sn-glycerol 3-phosphate -> CDP-1,2-dihexadecanoylglycerol + Diphosphate | cytosol | 2.7.7.41 | WP_008296245.1 | -
Phosphatidylglycerol synthase (n-C16:0) | CDP-1,2-dihexadecanoylglycerol + Glycerol 3-phosphate -> CMP + H+ + Phosphatidylglycerophosphate (dihexadecanoyl, n-C16:0) | cytosol | 2.7.8.5 | WP_008295456.1 | -
Phosphatidylglycerol phosphate phosphatase (n-C16:0) | H2O + Phosphatidylglycerophosphate (dihexadecanoyl, n-C16:0) -> Phosphatidylglycerol (dihexadecanoyl, n-C16:0) + Phosphate | cytosol | 3.1.3.27 | WP_008292670.1 | -
Phosphatidylserine syntase (n-C16:0) | CDP-1,2-dihexadecanoylglycerol + L-Serine -> CMP + H+ + Phosphatidylserine (dihexadecanoyl, n-C16:0) | cytosol | 2.7.8.8 | WP_008296352.1 | -
Phosphatidylserine decarboxylase (n-C16:0) | H+ + Phosphatidylserine (dihexadecanoyl, n-C16:0) -> CO2 + Phosphatidylethanolamine (dihexadecanoyl, n-C16:0) | cytosol | 4.1.1.65 | WP_008292745.1 | -
Phosphatidate phosphatase (n-C16:0) | H2O + 1,2-dihexadecanoyl-sn-glycerol 3-phosphate -> 1,2-Diacyl-sn-glycerol (dihexadecanoyl, n-C16:0) + Phosphate | cytosol | 3.1.3.4 | - | -
Diacylglycerol kinase (n-C16:0) | 1,2-Diacyl-sn-glycerol (dihexadecanoyl, n-C16:0) + ATP -> ADP + H+ + 1,2-dihexadecanoyl-sn-glycerol 3-phosphate | cytosol | 2.7.1.107 | WP_008294691.1 or WP_040362424.1 | -
Glycerol-3-phosphate acyltransferase (C16:1) | Glycerol 3-phosphate + Cis-hexadec-9-enoyl-[acyl-carrier protein] (n-C16:1) -> 1-hexadec-9-enoyl-sn-glycerol 3-phosphate + Acyl carrier protein | cytosol | 2.3.1.15 | - | -
1-hexadec-7-enoyl-sn-glycerol 3-phosphate O-acyltransferase (n-C16:1) | 1-hexadec-9-enoyl-sn-glycerol 3-phosphate + Cis-hexadec-9-enoyl-[acyl-carrier protein] (n-C16:1) -> Acyl carrier protein + 1,2-dihexadec-9-enoyl-sn-glycerol 3-phosphate | cytosol | 2.3.1.51 | WP_008295363.1 | -
Glycerol-3-phosphate acyltransferase (C18:0) | Glycerol 3-phosphate + Octadecanoyl-ACP (n-C18:0ACP) -> 1-octadecanoyl-sn-glycerol 3-phosphate + Acyl carrier protein | cytosol | 2.3.1.15 | - | -
1-octadecanoyl-sn-glycerol 3-phosphate O-acyltransferase (n-C18:0) | 1-octadecanoyl-sn-glycerol 3-phosphate + Octadecanoyl-ACP (n-C18:0ACP) -> Acyl carrier protein + 1,2-dioctadecanoyl-sn-glycerol 3-phosphate | cytosol | 2.3.1.51 | WP_008295363.1 | -
CDP-diacylglycerol synthetase (n-C18:0) | CTP + H+ + 1,2-dioctadecanoyl-sn-glycerol 3-phosphate -> CDP-1,2-dioctadecanoylglycerol + Diphosphate | cytosol | 2.7.7.41 | WP_008296245.1 | -
Phosphatidylglycerol synthase (n-C18:0) | CDP-1,2-dioctadecanoylglycerol + Glycerol 3-phosphate -> CMP + H+ + Phosphatidylglycerophosphate (dioctadecanoyl, n-C18:0) | cytosol | 2.7.8.5 | WP_008295456.1 | -
Phosphatidylglycerol phosphate phosphatase (n-C18:0) | H2O + Phosphatidylglycerophosphate (dioctadecanoyl, n-C18:0) -> Phosphatidylglycerol (dioctadecanoyl, n-C18:0) + Phosphate | cytosol | 3.1.3.27 | WP_008292670.1 | -
Phosphatidylserine syntase (n-C18:0) | CDP-1,2-dioctadecanoylglycerol + L-Serine -> CMP + H+ + Phosphatidylserine (dioctadecanoyl, n-C18:0) | cytosol | 2.7.8.8 | WP_008296352.1 | -
Phosphatidylserine decarboxylase (n-C18:0) | H+ + Phosphatidylserine (dioctadecanoyl, n-C18:0) -> CO2 + Phosphatidylethanolamine (dioctadecanoyl, n-C18:0) | cytosol | 4.1.1.65 | WP_008292745.1 | -
Phosphatidate phosphatase (n-C18:0) | H2O + 1,2-dioctadecanoyl-sn-glycerol 3-phosphate -> 1,2-Diacyl-sn-glycerol (dioctadecanoyl, n-C18:0) + Phosphate | cytosol | - | - | -
Diacylglycerol kinase (n-C18:0) | 1,2-Diacyl-sn-glycerol (dioctadecanoyl, n-C18:0) + ATP -> ADP + H+ + 1,2-dioctadecanoyl-sn-glycerol 3-phosphate | cytosol | - | WP_040362424.1 | -
Glycerol-3-phosphate acyltransferase (C18:1) | Glycerol 3-phosphate + Cis-octadec-11-enoyl-[acyl-carrier protein] (n-C18:1) -> 1-octadec-11-enoyl-sn-glycerol 3-phosphate + Acyl carrier protein | cytosol | 2.3.1.15 | - | -
1-octadec-7-enoyl-sn-glycerol 3-phosphate O-acyltransferase (n-C18:1) | 1-octadec-11-enoyl-sn-glycerol 3-phosphate + Cis-octadec-11-enoyl-[acyl-carrier protein] (n-C18:1) -> Acyl carrier protein + 1,2-dioctadec-11-enoyl-sn-glycerol 3-phosphate | cytosol | 2.3.1.51 | WP_008295363.1 | -
CDP-diacylglycerol synthetase (n-C18:1) | CTP + H+ + 1,2-dioctadec-11-enoyl-sn-glycerol 3-phosphate -> CDP-1,2-dioctadec-11-enoylglycerol + Diphosphate | cytosol | 2.7.7.41 | WP_008296245.1 | -
Phosphatidylglycerol synthase (n-C18:1) | CDP-1,2-dioctadec-11-enoylglycerol + Glycerol 3-phosphate -> CMP + H+ + Phosphatidylglycerophosphate (dioctadec-11-enoyl, n-C18:1) | cytosol | 2.7.8.5 | WP_008295456.1 | -
Phosphatidylglycerol phosphate phosphatase (n-C18:1) | H2O + Phosphatidylglycerophosphate (dioctadec-11-enoyl, n-C18:1) -> Phosphatidylglycerol (dioctadec-11-enoyl, n-C18:1) + Phosphate | cytosol | 3.1.3.27 | WP_008292670.1 | -
Phosphatidylserine syntase (n-C18:1) | CDP-1,2-dioctadec-11-enoylglycerol + L-Serine -> CMP + H+ + Phosphatidylserine (dioctadec-11-enoyl, n-C18:1) | cytosol | 2.7.8.8 | WP_008296352.1 | -
Phosphatidylserine decarboxylase (n-C18:1) | H+ + Phosphatidylserine (dioctadec-11-enoyl, n-C18:1) -> CO2 + Phosphatidylethanolamine (dioctadec-11-enoyl, n-C18:1) | cytosol | 4.1.1.65 | WP_008292745.1 | -
Phosphatidate phosphatase (n-C18:1) | H2O + 1,2-dioctadec-11-enoyl-sn-glycerol 3-phosphate -> 1,2-Diacyl-sn-glycerol (dioctadec-11-enoyl, n-C18:1) + Phosphate | cytosol | - | - | -
Diacylglycerol kinase (n-C18:1) | 1,2-Diacyl-sn-glycerol (dioctadec-11-enoyl, n-C18:1) + ATP -> ADP + H+ + 1,2-dioctadec-11-enoyl-sn-glycerol 3-phosphate | cytosol | - | WP_040362424.1 | -
Glycerol-3-phosphate dehydrogenase (NAD) | Glycerol 3-phosphate + Nicotinamide adenine dinucleotide <-> Dihydroxyacetone phosphate + H+ + Nicotinamide adenine dinucleotide - reduced | cytosol | 1.1.1.94 | WP_008293579.1 or WP_008293593.1 | -
Glycerol 3 phosphate dehydrogenase  menaquinone 7 | Glycerol 3-phosphate + Menaquinone 7 -> Dihydroxyacetone phosphate + Menaquinol 7 | cytosol | - | WP_008293579.1 | -
Glycerophosphodiester phosphodiesterase (Glycerophosphocholine) | Sn-Glycero-3-phosphocholine + H2O -> Choline + Glycerol 3-phosphate + H+ | periplasm | 3.1.4.46 | WP_008293514.1 | -
Glycerophosphodiester phosphodiesterase (Glycerophosphoserine) | Glycerophosphoserine + H2O -> Glycerol 3-phosphate + H+ + L-Serine | cytosol | 3.1.4.46 | WP_008293514.1 | -
Glycerophosphodiester phosphodiesterase (Glycerophosphoserine) | Glycerophosphoserine + H2O -> Glycerol 3-phosphate + H+ + L-Serine | periplasm | 3.1.4.46 | WP_008293514.1 | -
Glycerophosphodiester phosphodiesterase (Glycerophosphoglycerol) | Glycerophosphoglycerol + H2O -> Glycerol + Glycerol 3-phosphate + H+ | cytosol | 3.1.4.46 | WP_008293514.1 | -
Glycerophosphodiester phosphodiesterase (Glycerophosphoinositol) | Sn-Glycero-3-phospho-1-inositol + H2O -> Glycerol 3-phosphate + H+ + Myo-Inositol | cytosol | 3.1.4.44 | WP_008293514.1 | -
Glycerophosphodiester phosphodiesterase (Glycerophosphoinositol) | Sn-Glycero-3-phospho-1-inositol + H2O -> Glycerol 3-phosphate + H+ + Myo-Inositol | periplasm | 3.1.4.44 | WP_008293514.1 | -
Lysophospholipase L2 (2-acylglycerophosphoethanolamine, n-C16:0) | 2-Acyl-sn-glycero-3-phosphoethanolamine (n-C16:0) + H2O -> Sn-Glycero-3-phosphoethanolamine + H+ + Hexadecanoate (n-C16:0) | cytosol | 3.1.1.5 | WP_008293303.1 | -
Glycerophosphodiester phosphodiesterase (Glycerophosphoethanolamine) | Sn-Glycero-3-phosphoethanolamine + H2O -> Ethanolamine + Glycerol 3-phosphate + H+ | cytosol | 3.1.4.46 | WP_008293514.1 | -
2-acyl-glycerophospho-ethanolamine acyltransferase (n-C16:0) | 2-Acyl-sn-glycero-3-phosphoethanolamine (n-C16:0) + ATP + Hexadecanoate (n-C16:0) -> AMP + Phosphatidylethanolamine (dihexadecanoyl, n-C16:0) + Diphosphate | cytosol | 2.3.1.40 | WP_008293880.1 or WP_008294824.1 | -
2-acyl-glycerophospho-glycerol acyltransferase (n-C16:0) | 2-Acyl-sn-glycero-3-phosphoglycerol (n-C16:0) + ATP + Hexadecanoate (n-C16:0) -> AMP + Phosphatidylglycerol (dihexadecanoyl, n-C16:0) + Diphosphate | cytosol | - | WP_008293880.1 or WP_008294824.1 | -
Lysophospholipase L2 (2-acylglycerophosphoethanolamine, n-C18:0) | 2-Acyl-sn-glycero-3-phosphoethanolamine (n-C18:0) + H2O -> Sn-Glycero-3-phosphoethanolamine + H+ + Octadecanoate (n-C18:0) | cytosol | 3.1.1.5 | WP_008293303.1 | -
2-acyl-glycerophospho-ethanolamine acyltransferase (n-C18:0) | 2-Acyl-sn-glycero-3-phosphoethanolamine (n-C18:0) + ATP + Octadecanoate (n-C18:0) -> AMP + Phosphatidylethanolamine (dioctadecanoyl, n-C18:0) + Diphosphate | cytosol | 2.3.1.40 | WP_008293880.1 or WP_008294824.1 | -
2-acyl-glycerophospho-glycerol acyltransferase (n-C18:0) | 2-Acyl-sn-glycero-3-phosphoglycerol (n-C18:0) + ATP + Octadecanoate (n-C18:0) -> AMP + Phosphatidylglycerol (dioctadecanoyl, n-C18:0) + Diphosphate | cytosol | - | WP_008293880.1 or WP_008294824.1 | -
Phosphatidylglycerol phosphate phosphatase (periplasm, n-C14:0) | H2O + Phosphatidylglycerophosphate (didodecanoyl, n-C12:0) -> Phosphatidylglycerol (didodecanoyl, n-C12:0) + Phosphate | periplasm | 3.1.3.27 | WP_008292670.1 | -
Cardiolipin synthase (periplasmic, n-C12:0) | 2 Phosphatidylglycerol (didodecanoyl, n-C12:0) <-> Cardiolipin (tetradodecanoyl, n-C12:0) + Glycerol | periplasm | - | WP_008293037.1 or WP_008294568.1 | -
Cardiolipin hydrolase (periplasm, n-C12:0) | Cardiolipin (tetradodecanoyl, n-C12:0) + H2O -> H+ + 1,2-didodecanoyl-sn-glycerol 3-phosphate + Phosphatidylglycerol (didodecanoyl, n-C12:0) | periplasm | - | - | -
Phosphatidate phosphatase (periplasmic, n-C12:0) | H2O + 1,2-didodecanoyl-sn-glycerol 3-phosphate -> 1,2-Diacyl-sn-glycerol (didodecanoyl, n-C12:0) + Phosphate | periplasm | - | - | -
Phospholipase A2 (phosphatidate, n-C12:0) (periplasm) | H2O + 1,2-didodecanoyl-sn-glycerol 3-phosphate -> 1-dodecanoyl-sn-glycerol 3-phosphate + Dodecanoate (n-C12:0) + H+ | periplasm | 3.1.1.4 | WP_008294629.1 | -
Lysophospholipase L1 (2-acylglycerophosphotidate, n-C12:0) (periplasm) | 1-dodecanoyl-sn-glycerol 3-phosphate + H2O -> Dodecanoate (n-C12:0) + Glycerol 3-phosphate + H+ | periplasm | 3.1.1.5 | WP_008295758.1 | -
Phospholipase A1 (phosphatidylglycerol, n-C12:0) (periplasm) | H2O + Phosphatidylglycerol (didodecanoyl, n-C12:0) -> 2-Acyl-sn-glycero-3-phosphoglycerol (n-C12:0) + Dodecanoate (n-C12:0) + H+ | periplasm | - | WP_008294629.1 | -
Phospholipase A2 (phosphatidylglycerol, n-C12:0) (periplasm) | H2O + Phosphatidylglycerol (didodecanoyl, n-C12:0) -> 1-Acyl-sn-glycero-3-phosphoglycerol (n-C12:0) + Dodecanoate (n-C12:0) + H+ | periplasm | - | WP_008294629.1 | -
Lysophospholipase L1 (2-acylglycerophosphoglycerol, n-C12:0) (periplasm) | 1-Acyl-sn-glycero-3-phosphoglycerol (n-C12:0) + H2O -> Dodecanoate (n-C12:0) + Glycerophosphoglycerol + H+ | periplasm | - | WP_008295758.1 | -
Glycerophosphodiester phosphodiesterase (Glycerophosphoglycerol) | Glycerophosphoglycerol + H2O -> Glycerol + Glycerol 3-phosphate + H+ | periplasm | 3.1.4.46 | WP_008293514.1 | -
Cardiolipin synthase (periplasmic, n-C16:0) | 2 Phosphatidylglycerol (dihexadecanoyl, n-C16:0) <-> Cardiolipin (tetrahexadecanoyl, n-C16:0) + Glycerol | periplasm | - | WP_008293037.1 or WP_008294568.1 | -
Cardiolipin hydrolase (periplasm, n-C16:0) | Cardiolipin (tetrahexadecanoyl, n-C16:0) + H2O -> H+ + 1,2-dihexadecanoyl-sn-glycerol 3-phosphate + Phosphatidylglycerol (dihexadecanoyl, n-C16:0) | periplasm | - | - | -
Phospholipase A2 (phosphatidate, n-C16:0) (periplasm) | H2O + 1,2-dihexadecanoyl-sn-glycerol 3-phosphate -> 1-hexadecanoyl-sn-glycerol 3-phosphate + H+ + Hexadecanoate (n-C16:0) | periplasm | 3.1.1.4 | WP_008294629.1 | -
Lysophospholipase L1 (2-acylglycerophosphotidate, n-C16:0) (periplasm) | 1-hexadecanoyl-sn-glycerol 3-phosphate + H2O -> Glycerol 3-phosphate + H+ + Hexadecanoate (n-C16:0) | periplasm | 3.1.1.5 | WP_008295758.1 | -
Phospholipase A1 (phosphatidylglycerol, n-C16:0) (periplasm) | H2O + Phosphatidylglycerol (dihexadecanoyl, n-C16:0) -> 2-Acyl-sn-glycero-3-phosphoglycerol (n-C16:0) + H+ + Hexadecanoate (n-C16:0) | periplasm | - | WP_008294629.1 | -
Phospholipase A2 (phosphatidylglycerol, n-C16:0) (periplasm) | H2O + Phosphatidylglycerol (dihexadecanoyl, n-C16:0) -> 1-Acyl-sn-glycero-3-phosphoglycerol (n-C16:0) + H+ + Hexadecanoate (n-C16:0) | periplasm | - | WP_008294629.1 | -
Lysophospholipase L1 (2-acylglycerophosphoglycerol, n-C16:0) (periplasm) | 1-Acyl-sn-glycero-3-phosphoglycerol (n-C16:0) + H2O -> Glycerophosphoglycerol + H+ + Hexadecanoate (n-C16:0) | periplasm | - | WP_008295758.1 | -
Cardiolipin synthase (periplasmic, n-C16:1) | 2 Phosphatidylglycerol (dihexadec-9-enoyl, n-C16:1) <-> Cardiolipin (tetrahexadec-9-enoyl, n-C16:1) + Glycerol | periplasm | - | WP_008293037.1 or WP_008294568.1 | -
Cardiolipin hydrolase (periplasm, n-C16:1) | Cardiolipin (tetrahexadec-9-enoyl, n-C16:1) + H2O -> H+ + 1,2-dihexadec-9-enoyl-sn-glycerol 3-phosphate + Phosphatidylglycerol (dihexadec-9-enoyl, n-C16:1) | periplasm | - | - | -
Phosphatidate phosphatase (periplasmic, n-C16:1) | H2O + 1,2-dihexadec-9-enoyl-sn-glycerol 3-phosphate -> 1,2-Diacyl-sn-glycerol (dihexadec-9-enoyl, n-C16:1) + Phosphate | periplasm | - | - | -
Phospholipase A2 (phosphatidate, n-C16:1) (periplasm) | H2O + 1,2-dihexadec-9-enoyl-sn-glycerol 3-phosphate -> 1-hexadec-9-enoyl-sn-glycerol 3-phosphate + H+ + Hexadecenoate (n-C16:1) | periplasm | - | WP_008294629.1 | -
Lysophospholipase L1 (2-acylglycerophosphotidate, n-C16:1) (periplasm) | 1-hexadec-9-enoyl-sn-glycerol 3-phosphate + H2O -> Glycerol 3-phosphate + H+ + Hexadecenoate (n-C16:1) | periplasm | - | WP_008295758.1 | -
Phospholipase A1 (phosphatidylglycerol, n-C16:1) (periplasm) | H2O + Phosphatidylglycerol (dihexadec-9-enoyl, n-C16:1) -> 2-Acyl-sn-glycero-3-phosphoglycerol (n-C16:1) + H+ + Hexadecenoate (n-C16:1) | periplasm | - | WP_008294629.1 | -
Phospholipase A2 (phosphatidylglycerol, n-C16:1) (periplasm) | H2O + Phosphatidylglycerol (dihexadec-9-enoyl, n-C16:1) -> 1-Acyl-sn-glycero-3-phosphoglycerol (n-C16:1) + H+ + Hexadecenoate (n-C16:1) | periplasm | - | WP_008294629.1 | -
Lysophospholipase L1 (2-acylglycerophosphoglycerol, n-C16:1) (periplasm) | 1-Acyl-sn-glycero-3-phosphoglycerol (n-C16:1) + H2O -> Glycerophosphoglycerol + H+ + Hexadecenoate (n-C16:1) | periplasm | - | WP_008295758.1 | -
Cardiolipin synthase (periplasmic, n-C18:0) | 2 Phosphatidylglycerol (dioctadecanoyl, n-C18:0) <-> Cardiolipin (tetraoctadecanoyl, n-C18:0) + Glycerol | periplasm | - | WP_008293037.1 or WP_008294568.1 | -
Cardiolipin hydrolase (periplasm, n-C18:0) | Cardiolipin (tetraoctadecanoyl, n-C18:0) + H2O -> H+ + 1,2-dioctadecanoyl-sn-glycerol 3-phosphate + Phosphatidylglycerol (dioctadecanoyl, n-C18:0) | periplasm | - | - | -
Phospholipase A2 (phosphatidate, n-C18:0) (periplasm) | H2O + 1,2-dioctadecanoyl-sn-glycerol 3-phosphate -> 1-octadecanoyl-sn-glycerol 3-phosphate + H+ + Octadecanoate (n-C18:0) | periplasm | 3.1.1.4 | WP_008294629.1 | -
Lysophospholipase L1 (2-acylglycerophosphotidate, n-C18:0) (periplasm) | 1-octadecanoyl-sn-glycerol 3-phosphate + H2O -> Glycerol 3-phosphate + H+ + Octadecanoate (n-C18:0) | periplasm | 3.1.1.5 | WP_008295758.1 | -
Phospholipase A1 (phosphatidylglycerol, n-C18:0) (periplasm) | H2O + Phosphatidylglycerol (dioctadecanoyl, n-C18:0) -> 2-Acyl-sn-glycero-3-phosphoglycerol (n-C18:0) + H+ + Octadecanoate (n-C18:0) | periplasm | - | WP_008294629.1 | -
Phospholipase A2 (phosphatidylglycerol, n-C18:0) (periplasm) | H2O + Phosphatidylglycerol (dioctadecanoyl, n-C18:0) -> 1-Acyl-sn-glycero-3-phosphoglycerol (n-C18:0) + H+ + Octadecanoate (n-C18:0) | periplasm | - | WP_008294629.1 | -
Lysophospholipase L1 (2-acylglycerophosphoglycerol, n-C18:0) (periplasm) | 1-Acyl-sn-glycero-3-phosphoglycerol (n-C18:0) + H2O -> Glycerophosphoglycerol + H+ + Octadecanoate (n-C18:0) | periplasm | - | WP_008295758.1 | -
Cardiolipin synthase (periplasmic, n-C18:1) | 2 Phosphatidylglycerol (dioctadec-11-enoyl, n-C18:1) <-> Cardiolipin (tetraoctadec-11-enoyl, n-C18:1) + Glycerol | periplasm | - | WP_008293037.1 or WP_008294568.1 | -
Cardiolipin hydrolase (periplasm, n-C18:1) | Cardiolipin (tetraoctadec-11-enoyl, n-C18:1) + H2O -> H+ + 1,2-dioctadec-11-enoyl-sn-glycerol 3-phosphate + Phosphatidylglycerol (dioctadec-11-enoyl, n-C18:1) | periplasm | - | - | -
Phospholipase A2 (phosphatidate, n-C18:1) (periplasm) | H2O + 1,2-dioctadec-11-enoyl-sn-glycerol 3-phosphate -> 1-octadec-11-enoyl-sn-glycerol 3-phosphate + H+ + Octadecenoate (n-C18:1) | periplasm | - | WP_008294629.1 | -
Lysophospholipase L1 (2-acylglycerophosphotidate, n-C18:1) (periplasm) | 1-octadec-11-enoyl-sn-glycerol 3-phosphate + H2O -> Glycerol 3-phosphate + H+ + Octadecenoate (n-C18:1) | periplasm | - | WP_008295758.1 | -
Phospholipase A1 (phosphatidylglycerol, n-C18:1) (periplasm) | H2O + Phosphatidylglycerol (dioctadec-11-enoyl, n-C18:1) -> 2-Acyl-sn-glycero-3-phosphoglycerol (n-C18:1) + H+ + Octadecenoate (n-C18:1) | periplasm | - | WP_008294629.1 | -
Phospholipase A2 (phosphatidylglycerol, n-C18:1) (periplasm) | H2O + Phosphatidylglycerol (dioctadec-11-enoyl, n-C18:1) -> 1-Acyl-sn-glycero-3-phosphoglycerol (n-C18:1) + H+ + Octadecenoate (n-C18:1) | periplasm | - | WP_008294629.1 | -
Lysophospholipase L1 (2-acylglycerophosphoglycerol, n-C18:1) (periplasm) | 1-Acyl-sn-glycero-3-phosphoglycerol (n-C18:1) + H2O -> Glycerophosphoglycerol + H+ + Octadecenoate (n-C18:1) | periplasm | - | WP_008295758.1 | -
Phosphatidylglycerol phosphate phosphatase (periplasm, n-C14:0) | H2O + Phosphatidylglycerophosphate (ditetradecanoyl, n-C14:0) -> Phosphatidylglycerol (ditetradecanoyl, n-C14:0) + Phosphate | periplasm | - | WP_008292670.1 | -
Phospholipase A1 (phosphatidylglycerol, n-C14:0) (periplasm) | H2O + Phosphatidylglycerol (ditetradecanoyl, n-C14:0) -> 2-Acyl-sn-glycero-3-phosphoglycerol (n-C14:0) + H+ + Tetradecanoate (n-C14:0) | periplasm | - | WP_008294629.1 | -
Phospholipase A2 (phosphatidylglycerol, n-C14:0) (periplasm) | H2O + Phosphatidylglycerol (ditetradecanoyl, n-C14:0) -> 1-Acyl-sn-glycero-3-phosphoglycerol (n-C14:0) + H+ + Tetradecanoate (n-C14:0) | periplasm | - | WP_008294629.1 | -
Lysophospholipase L1 (2-acylglycerophosphoglycerol, n-C14:0) (periplasm) | 1-Acyl-sn-glycero-3-phosphoglycerol (n-C14:0) + H2O -> Glycerophosphoglycerol + H+ + Tetradecanoate (n-C14:0) | periplasm | - | WP_008295758.1 | -
Phosphatidylglycerol phosphate phosphatase (periplasm, n-C14:1) | H2O + Phosphatidylglycerophosphate (ditetradec-7-enoyl, n-C14:1) -> Phosphatidylglycerol (ditetradec-7-enoyl, n-C14:1) + Phosphate | periplasm | - | WP_008292670.1 | -
Phospholipase A1 (phosphatidylglycerol, n-C14:1) (periplasm) | H2O + Phosphatidylglycerol (ditetradec-7-enoyl, n-C14:1) -> 2-Acyl-sn-glycero-3-phosphoglycerol (n-C14:1) + H+ + Tetradecenoate (n-C14:1) | periplasm | - | WP_008294629.1 | -
Phospholipase A2 (phosphatidylglycerol, n-C14:1) (periplasm) | H2O + Phosphatidylglycerol (ditetradec-7-enoyl, n-C14:1) -> 1-Acyl-sn-glycero-3-phosphoglycerol (n-C14:1) + H+ + Tetradecenoate (n-C14:1) | periplasm | - | WP_008294629.1 | -
Lysophospholipase L1 (2-acylglycerophosphoglycerol, n-C14:1) (periplasm) | 1-Acyl-sn-glycero-3-phosphoglycerol (n-C14:1) + H2O -> Glycerophosphoglycerol + H+ + Tetradecenoate (n-C14:1) | periplasm | - | WP_008295758.1 | -
Phosphatidylglycerol phosphate phosphatase (periplasm, n-C16:0) | H2O + Phosphatidylglycerophosphate (dihexadecanoyl, n-C16:0) -> Phosphatidylglycerol (dihexadecanoyl, n-C16:0) + Phosphate | periplasm | 3.1.3.27 | WP_008292670.1 | -
Phosphatidylglycerol phosphate phosphatase (periplasm, n-C16:1) | H2O + Phosphatidylglycerophosphate (dihexadec-9-enoyl, n-C16:1) -> Phosphatidylglycerol (dihexadec-9-enoyl, n-C16:1) + Phosphate | periplasm | 3.1.3.27 | WP_008292670.1 | -
Phosphatidylglycerol phosphate phosphatase (periplasm, n-C18:0) | H2O + Phosphatidylglycerophosphate (dioctadecanoyl, n-C18:0) -> Phosphatidylglycerol (dioctadecanoyl, n-C18:0) + Phosphate | periplasm | 3.1.3.27 | WP_008292670.1 | -
Phosphatidylglycerol phosphate phosphatase (periplasm, n-C18:1) | H2O + Phosphatidylglycerophosphate (dioctadec-11-enoyl, n-C18:1) -> Phosphatidylglycerol (dioctadec-11-enoyl, n-C18:1) + Phosphate | periplasm | 3.1.3.27 | WP_008292670.1 | -
Phospholipase A1 (phosphatidylethanolamine, n-C12:0) (periplasm) | H2O + Phosphatidylethanolamine (didodecanoyl, n-C12:0) -> 2-Acyl-sn-glycero-3-phosphoethanolamine (n-C12:0) + Dodecanoate (n-C12:0) + H+ | periplasm | - | WP_008294629.1 | -
Phospholipase A1 (phosphatidylethanolamine, n-C14:0) (periplasm) | H2O + Phosphatidylethanolamine (ditetradecanoyl, n-C14:0) -> 2-Acyl-sn-glycero-3-phosphoethanolamine (n-C14:0) + H+ + Tetradecanoate (n-C14:0) | periplasm | - | WP_008294629.1 | -
Phospholipase A1 (phosphatidylethanolamine, n-C14:1) (periplasm) | H2O + Phosphatidylethanolamine (ditetradec-7-enoyl, n-C14:1) -> 2-Acyl-sn-glycero-3-phosphoethanolamine (n-C14:1) + H+ + Tetradecenoate (n-C14:1) | periplasm | - | WP_008294629.1 | -
Phospholipase A1 (phosphatidylethanolamine, n-C16:0) (periplasm) | H2O + Phosphatidylethanolamine (dihexadecanoyl, n-C16:0) -> 2-Acyl-sn-glycero-3-phosphoethanolamine (n-C16:0) + H+ + Hexadecanoate (n-C16:0) | periplasm | 3.1.1.32 | WP_008294629.1 | -
Phospholipase A1 (phosphatidylethanolamine, n-C16:1) (periplasm) | H2O + Phosphatidylethanolamine (dihexadec-9enoyl, n-C16:1) -> 2-Acyl-sn-glycero-3-phosphoethanolamine (n-C16:1) + H+ + Hexadecenoate (n-C16:1) | periplasm | - | WP_008294629.1 | -
Phospholipase A1 (phosphatidylethanolamine, n-C18:0) (periplasm) | H2O + Phosphatidylethanolamine (dioctadecanoyl, n-C18:0) -> 2-Acyl-sn-glycero-3-phosphoethanolamine (n-C18:0) + H+ + Octadecanoate (n-C18:0) | periplasm | 3.1.1.32 | WP_008294629.1 | -
Phospholipase A1 (phosphatidylethanolamine, n-C18:1) (periplasm) | H2O + Phosphatidylethanolamine (dioctadec-11-enoyl, n-C18:1) -> 2-Acyl-sn-glycero-3-phosphoethanolamine (n-C18:1) + H+ + Octadecenoate (n-C18:1) | periplasm | - | WP_008294629.1 | -
Phospholipase A2 (phosphatidate, n-C14:0) (periplasm) | H2O + 1,2-ditetradecanoyl-sn-glycerol 3-phosphate -> 1-tetradecanoyl-sn-glycerol 3-phosphate + H+ + Tetradecanoate (n-C14:0) | periplasm | 3.1.1.4 | WP_008294629.1 | -
Lysophospholipase L1 (2-acylglycerophosphotidate, n-C14:0) (periplasm) | 1-tetradecanoyl-sn-glycerol 3-phosphate + H2O -> Glycerol 3-phosphate + H+ + Tetradecanoate (n-C14:0) | periplasm | 3.1.1.5 | WP_008295758.1 | -
Phospholipase A2 (phosphatidate, n-C14:1) (periplasm) | H2O + 1,2-ditetradec-7-enoyl-sn-glycerol 3-phosphate -> 1-tetradec-7-enoyl-sn-glycerol 3-phosphate + H+ + Tetradecenoate (n-C14:1) | periplasm | 3.1.1.4 | WP_008294629.1 | -
Lysophospholipase L1 (2-acylglycerophosphotidate, n-C14:1) (periplasm) | 1-tetradec-7-enoyl-sn-glycerol 3-phosphate + H2O -> Glycerol 3-phosphate + H+ + Tetradecenoate (n-C14:1) | periplasm | 3.1.1.5 | WP_008295758.1 | -
Phospholipase A2 (phosphatidylethanolamine, n-C12:0) (periplasm) | H2O + Phosphatidylethanolamine (didodecanoyl, n-C12:0) -> 1-Acyl-sn-glycero-3-phosphoethanolamine (n-C12:0) + Dodecanoate (n-C12:0) + H+ | periplasm | - | WP_008294629.1 | -
Lysophospholipase L1 (2-acylglycerophosphoethanolamine, n-C12:0) (periplasm) | 1-Acyl-sn-glycero-3-phosphoethanolamine (n-C12:0) + H2O -> Dodecanoate (n-C12:0) + Sn-Glycero-3-phosphoethanolamine + H+ | periplasm | - | WP_008295758.1 | -
Glycerophosphodiester phosphodiesterase (Glycerophosphoethanolamine) | Sn-Glycero-3-phosphoethanolamine + H2O -> Ethanolamine + Glycerol 3-phosphate + H+ | periplasm | 3.1.4.46 | WP_008293514.1 | -
Phospholipase A2 (phosphatidylethanolamine, n-C14:0) (periplasm) | H2O + Phosphatidylethanolamine (ditetradecanoyl, n-C14:0) -> 1-Acyl-sn-glycero-3-phosphoethanolamine (n-C14:0) + H+ + Tetradecanoate (n-C14:0) | periplasm | - | WP_008294629.1 | -
Lysophospholipase L1 (2-acylglycerophosphoethanolamine, n-C14:0) (periplasm) | 1-Acyl-sn-glycero-3-phosphoethanolamine (n-C14:0) + H2O -> Sn-Glycero-3-phosphoethanolamine + H+ + Tetradecanoate (n-C14:0) | periplasm | - | WP_008295758.1 | -
Phospholipase A2 (phosphatidylethanolamine, n-C14:1) (periplasm) | H2O + Phosphatidylethanolamine (ditetradec-7-enoyl, n-C14:1) -> 1-Acyl-sn-glycero-3-phosphoethanolamine (n-C14:1) + H+ + Tetradecenoate (n-C14:1) | periplasm | - | WP_008294629.1 | -
Lysophospholipase L1 (2-acylglycerophosphoethanolamine, n-C14:1) (periplasm) | 1-Acyl-sn-glycero-3-phosphoethanolamine (n-C14:1) + H2O -> Sn-Glycero-3-phosphoethanolamine + H+ + Tetradecenoate (n-C14:1) | periplasm | - | WP_008295758.1 | -
Phospholipase A2 (phosphatidylethanolamine, n-C16:0) (periplasm) | H2O + Phosphatidylethanolamine (dihexadecanoyl, n-C16:0) -> 1-Acyl-sn-glycero-3-phosphoethanolamine (n-C16:0) + H+ + Hexadecanoate (n-C16:0) | periplasm | - | WP_008294629.1 | -
Lysophospholipase L1 (2-acylglycerophosphoethanolamine, n-C16:0) (periplasm) | 1-Acyl-sn-glycero-3-phosphoethanolamine (n-C16:0) + H2O -> Sn-Glycero-3-phosphoethanolamine + H+ + Hexadecanoate (n-C16:0) | periplasm | - | WP_008295758.1 | -
Phospholipase A2 (phosphatidylethanolamine, n-C16:1) (periplasm) | H2O + Phosphatidylethanolamine (dihexadec-9enoyl, n-C16:1) -> 1-Acyl-sn-glycero-3-phosphoethanolamine (n-C16:1) + H+ + Hexadecenoate (n-C16:1) | periplasm | - | WP_008294629.1 | -
Lysophospholipase L1 (2-acylglycerophosphoethanolamine, n-C16:1) (periplasm) | 1-Acyl-sn-glycero-3-phosphoethanolamine (n-C16:1) + H2O -> Sn-Glycero-3-phosphoethanolamine + H+ + Hexadecenoate (n-C16:1) | periplasm | - | WP_008295758.1 | -
Phospholipase A2 (phosphatidylethanolamine, n-C18:0) (periplasm) | H2O + Phosphatidylethanolamine (dioctadecanoyl, n-C18:0) -> 1-Acyl-sn-glycero-3-phosphoethanolamine (n-C18:0) + H+ + Octadecanoate (n-C18:0) | periplasm | - | WP_008294629.1 | -
Lysophospholipase L1 (2-acylglycerophosphoethanolamine, n-C18:0) (periplasm) | 1-Acyl-sn-glycero-3-phosphoethanolamine (n-C18:0) + H2O -> Sn-Glycero-3-phosphoethanolamine + H+ + Octadecanoate (n-C18:0) | periplasm | - | WP_008295758.1 | -
Phospholipase A2 (phosphatidylethanolamine, n-C18:1) (periplasm) | H2O + Phosphatidylethanolamine (dioctadec-11-enoyl, n-C18:1) -> 1-Acyl-sn-glycero-3-phosphoethanolamine (n-C18:1) + H+ + Octadecenoate (n-C18:1) | periplasm | - | WP_008294629.1 | -
Lysophospholipase L1 (2-acylglycerophosphoethanolamine, n-C18:1) (periplasm) | 1-Acyl-sn-glycero-3-phosphoethanolamine (n-C18:1) + H2O -> Sn-Glycero-3-phosphoethanolamine + H+ + Octadecenoate (n-C18:1) | periplasm | - | WP_008295758.1 | -
Sulfite reductase | 5 H+ + 3 Nicotinamide adenine dinucleotide - reduced + Sulfite -> 3 H2O + Hydrogen sulfide + 3 Nicotinamide adenine dinucleotide | cytosol | - | - | -

Genes: WP_008293880.1, WP_008294824.1, WP_008295363.1, WP_008293594.1, WP_008294349.1, WP_008293037.1, WP_008294568.1, WP_040362424.1, WP_008294691.1, WP_008296245.1, WP_008293721.1, WP_008293579.1, WP_008293593.1, WP_008293514.1, WP_008295758.1, WP_008293303.1, WP_008292670.1, WP_008295456.1, WP_008294629.1, WP_008292745.1, WP_008296352.1

Subsystem: Glycerophospholipid metabolism